Organism: Bacillus licheniformis DSM 13 = ATCC 14580. Proteins placed by automatic annotation (unreviewed entries).

Member: 3-hydroxyacyl-CoA dehydrogenase (EC 1.1.1.35). Genes: yusL (BL02180, Q65F71)
  a (3S)-3-hydroxyacyl-CoA + NAD(+) = a 3-oxoacyl-CoA + NADH + H(+) [RHEA:22432]

Pathway: fatty acid beta-oxidation (lipid metabolism) in Bacillus licheniformis DSM 13 = ATCC 14580.
